Proline degradation in Christensenella minuta DSM 22607

Genome GCF_003628755.1 (Clostridia); 1 of 2 orthologous groups present.

- AdhE, Succinate-semialdehyde dehydrogenase (COG1012; EC 1.2.1.16): B1H56_RS01440 (WP_066520244.1, 452 aa), B1H56_RS02185 (WP_278287597.1, 506 aa), B1H56_RS02520 (WP_066521504.1, 491 aa), B1H56_RS13890 (WP_066522865.1, 478 aa)
Not found in this genome: PutA (COG0506)
